Organism: Bergeyella zoohelcum ATCC 43767. Proteins placed by automatic annotation (unreviewed entries).

Sub-pathway: (S)-3-hydroxy-3-methylglutaryl-CoA from (R)-mevalonate
Step 1 of 1: hydroxymethylglutaryl-CoA reductase (EC 1.1.1.88). Genes: HMPREF9699_01094 (K1M5D7)
  (R)-mevalonate + 2 NAD(+) + CoA = (3S)-3-hydroxy-3-methylglutaryl-CoA + 2 NADH + 2 H(+) [RHEA:14833]

Pathway: (R)-mevalonate degradation (metabolic intermediate metabolism) in Bergeyella zoohelcum ATCC 43767.
